Pentose and glucuronate interconversions - Roseimicrobium sp. ORNL1
KEGG pathway roo00040
Organism: Roseimicrobium sp. ORNL1 (Prokaryotes > Bacteria > Verrucomicrobiota > Roseimicrobium)
Projected from a reference pathway through KEGG orthologs, so not all of it need apply to this organism.
Class: Metabolism > Carbohydrate metabolism

Reactions
- UDP-glucose <=> UDP-glucuronate. UDP-glucose + H2O + 2 NAD+ <=> UDP-glucuronate + 2 NADH + 2 H+ (R00286, EC 1.1.1.22). Catalysed by UDPglucose 6-dehydrogenase: G5S37_00845, G5S37_21395.
- Xylitol <=> D-Xylulose. Xylitol + NAD+ <=> D-Xylulose + NADH + H+ (R01896, EC 1.1.1.14). Catalysed by L-iditol 2-dehydrogenase: G5S37_26435, G5S37_04780.
- D-Xylulose <=> D-Xylulose 5-phosphate. ATP + D-Xylulose <=> ADP + D-Xylulose 5-phosphate (R01639, EC 2.7.1.17). Catalysed by xylulokinase: xylB (G5S37_02040).
- D-Glucose 1-phosphate => UDP-glucose. UTP + D-Glucose 1-phosphate <=> Diphosphate + UDP-glucose (R00289, EC 2.7.7.9). Catalysed by UTP--glucose-1-phosphate uridylyltransferase: galU (G5S37_22825).
- D-Glucuronate <=> D-Fructuronate (R01482, EC 5.3.1.12). Catalysed by glucuronate isomerase: uxaC (G5S37_13895).
- D-Galacturonate <=> D-Tagaturonate (R01983, EC 5.3.1.12). Catalysed by glucuronate isomerase: uxaC.
- D-Altronate => 2-Dehydro-3-deoxy-D-gluconate. D-Altronate <=> 2-Dehydro-3-deoxy-D-gluconate + H2O (R01540, EC 4.2.1.7). Catalysed by altronate hydrolase: G5S37_01700.
- D-Glucuronate <=> D-Glucuronate 1-phosphate. ATP + D-Glucuronate <=> ADP + D-Glucuronate 1-phosphate (R01476, EC 2.7.1.43). Catalysed by glucuronokinase: G5S37_22820.
- D-Xylonate <=> 2-Dehydro-3-deoxy-D-xylonate. D-Xylonate <=> 2-Dehydro-3-deoxy-D-xylonate + H2O (R02429, EC 4.2.1.82). Catalysed by xylonate dehydratase: G5S37_23945.
- 2-Dehydro-3-deoxy-D-xylonate <=> Pyruvate. 2-Dehydro-3-deoxy-D-xylonate <=> Pyruvate + Glycolaldehyde (R01782, EC 4.1.2.28). Catalysed by 2-dehydro-3-deoxy-D-pentonate aldolase: G5S37_13650.
- 2-Dehydro-3-deoxy-D-xylonate => 2,5-Dioxopentanoate. 2-Dehydro-3-deoxy-D-xylonate <=> 2,5-Dioxopentanoate + H2O (R09186, EC 4.2.1.141). Catalysed by 2-dehydro-3-deoxy-D-arabinonate dehydratase: G5S37_23855.
- 2,5-Dioxopentanoate => 2-Oxoglutarate. 2,5-Dioxopentanoate + NADP+ + H2O <=> 2-Oxoglutarate + NADPH + H+ (R00264, EC 1.2.1.26). Catalysed by 2,5-dioxopentanoate dehydrogenase: G5S37_23965.
- D-Xylose <=> D-Xylulose (R01432, EC 5.3.1.5). Catalysed by xylose isomerase: xylA (G5S37_19145), G5S37_13545.
- D-Ribulose 5-phosphate <=> D-Xylulose 5-phosphate (R01529, EC 5.1.3.1). Catalysed by ribulose-phosphate 3-epimerase: rpe (G5S37_26410).
- D-Ribulose <=> D-Ribulose 5-phosphate. ATP + D-Ribulose <=> ADP + D-Ribulose 5-phosphate (R01526, EC 2.7.1.16). Catalysed by L-ribulokinase: G5S37_11505.
- L-Ribulose <=> L-Ribulose 5-phosphate. ATP + L-Ribulose <=> ADP + L-Ribulose 5-phosphate (R02439, EC 2.7.1.16). Catalysed by L-ribulokinase: G5S37_11505.
- L-Ribulose 5-phosphate <=> L-Xylulose 5-phosphate (R03244, EC 5.1.3.22). Catalysed by L-ribulose-5-phosphate 3-epimerase: G5S37_23560, G5S37_19945, G5S37_25090, G5S37_31000.
- L-Ribulose 5-phosphate <=> D-Xylulose 5-phosphate (R05850, EC 5.1.3.4). Catalysed by L-ribulose-5-phosphate 4-epimerase: araD (G5S37_11500).
